AMP biosynthesis via de novo pathway in Acinetobacter defluvii

Class: Purine metabolism. Proteins placed by automatic annotation (unreviewed entries).

Sub-pathway: AMP from IMP
Step 1 of 2: adenylosuccinate synthase (EC 6.3.4.4). Genes: purA (DJ533_07655, A0A2S2FBU5)
  IMP + L-aspartate + GTP = N(6)-(1,2-dicarboxyethyl)-AMP + GDP + phosphate + 2 H(+) [RHEA:15753]
Step 2 of 2: adenylosuccinate lyase (EC 4.3.2.2). Genes: purB (DJ533_06970, A0A2S2FBG8)
  N(6)-(1,2-dicarboxyethyl)-AMP = fumarate + AMP [RHEA:16853]
  (2S)-2-[5-amino-1-(5-phospho-beta-D-ribosyl)imidazole-4-carboxamido]succinate = 5-amino-1-(5-phospho-beta-D-ribosyl)imidazole-4-carboxamide + fumarate [RHEA:23920]
